Organism: Anatilimnocola aggregata ETA A8, genome GCF_007747655.1 (Planctomycetota); 16 of 20 orthologous groups of one pathway present.

- PurF, Glutamine phosphoribosylpyrophosphate amidotransferase (COG0034; EC 2.4.2.14): ETAA8_RS15725 (WP_145090038.1, 533 aa)
- PurD, Phosphoribosylamine-glycine ligase (COG0151; EC 6.3.4.13): ETAA8_RS04220 (WP_145085347.1, 442 aa)
- PurN, Folate-dependent phosphoribosylglycinamide formyltransferase (COG0299; EC 2.1.2.2): ETAA8_RS24245 (WP_145094586.1, 211 aa)
- PurU, Formyltetrahydrofolate hydrolase (COG0788; EC 3.5.1.10): ETAA8_RS24670 (WP_145094833.1, 285 aa)
- PurL1, Phosphoribosylformylglycinamidine (FGAM) synthase, synthetase domain (COG0046; EC 6.3.5.3): ETAA8_RS10675 (WP_145088008.1, 988 aa)
- PurL2, Phosphoribosylformylglycinamidine (FGAM) synthase, glutamine amidotransferase domain (COG0047; EC 6.3.5.3): ETAA8_RS22955 (WP_145093880.1, 266 aa)
- PurM, Phosphoribosylaminoimidazole (AIR) synthetase (COG0150; EC 6.3.3.1): ETAA8_RS03770 (WP_145085115.1, 373 aa)
- PurK, Phosphoribosylaminoimidazole carboxylase (NCAIR synthetase) (COG0026; EC 6.3.4.18): ETAA8_RS05800 (WP_145086206.1, 378 aa)
- PurE, Phosphoribosylcarboxyaminoimidazole (NCAIR) mutase (COG0041; EC 5.4.99.18): ETAA8_RS03725 (WP_145085091.1, 163 aa)
- PurC, Phosphoribosylaminoimidazole-succinocarboxamide (SAICAR) synthase (COG0152; EC 6.3.2.6): ETAA8_RS14045 (WP_238397759.1, 293 aa)
- PurB, Adenylosuccinate lyase (COG0015; EC 4.3.2.2): ETAA8_RS12085 (WP_145088266.1, 475 aa)
- PurH, Phosphoribosylaminoimidazolecarboxamide formyltransferase (AICAR transformylase) (COG0138; EC 2.1.2.3): ETAA8_RS23180 (WP_145094009.1, 521 aa)
- PurA, Adenylosuccinate synthase (COG0104; EC 6.3.4.4): ETAA8_RS10080 (WP_202921720.1, 430 aa)
- GuaB, IMP dehydrogenase/GMP reductase (COG0516; EC 1.1.1.205): ETAA8_RS12830 (WP_145088532.1, 494 aa)
- GuaA1, GMP synthase, glutamine amidotransferase domain (COG0518; EC 6.3.5.2): ETAA8_RS26075 (WP_145095594.1, 522 aa)
- GuaA2, GMP synthase, PP-ATPase domain/subunit (COG0519; EC 6.3.5.2): ETAA8_RS26075 (WP_145095594.1, 522 aa)
Not found in this genome: PurT (COG0027), PurS (COG1828), PurP (COG1759), PurO (COG3363)

Pathway or system: Purine biosynthesis.
